L-asparagine biosynthesis in Microcaecilia unicolor

Class: Amino-acid biosynthesis. Proteins placed by automatic annotation (unreviewed entries).

Sub-pathway: L-asparagine from L-aspartate (L-Gln route)
Step 1 of 1: asparagine synthase (glutamine-hydrolyzing) (EC 6.3.5.4). Genes: ASNS (A0A6P7Y1L2)
  L-aspartate + L-glutamine + ATP + H2O = L-asparagine + L-glutamate + AMP + diphosphate + H(+) [RHEA:12228]
